SBML model, repository biomodels-net/path2models: RNA degradation

Organism: Homo sapiens
Annotated as: KEGG hsa03018, GO:0006401

Model of “RNA degradation” in “Homo sapiens (human)”
The correct processing, quality control and turnover of cellular RNA molecules are critical to many aspects in the expression of genetic information. In eukaryotes, two major pathways of mRNA decay exist and both pathways are initiated by poly(A) shortening of the mRNA. In the 5' to 3' pathway, this is followed by decapping which then permits the 5' to 3' exonucleolytic degradation of transcripts. In the 3' to 5' pathway, the exosome, a large multisubunit complex, plays a key role. The exosome exists in archaeal cells, too. In bacteria, endoribonuclease E, a key enzyme involved in RNA decay and processing, organizes a protein complex called degradosome. RNase E or R interacts with the phosphate-dependent exoribonuclease polynucleotide phosphorylase, DEAD-box helicases, and additional factors in the RNA-degrading complex.
Original Entry
KGML comment: “Creation date: Jan 24, 2011 11:36:19 +0900 (GMT+09:00)”
KGML version was: 0.71

Compartments: RNA degradation (size 1)

Species
- ENO: symbol qual_ENO; KEGG hsa:2023; KEGG hsa:2026; KEGG hsa:2027; GeneID 2023; GeneID 2026; GeneID 2027; OMIM:172430; OMIM:131360. Original Kegg Entry Description for “ENO1, ENO1L1, MPB1, NNE, PPH”: enolase 1, (alpha) (EC:4.2.1.11) Description for “ENO2, NSE”: enolase 2 (gamma, neuronal) Description for “ENO3, GSD13, MSE”: enolase 3 (beta, muscle) (EC:4.2.1.11)
- PNPT1: symbol qual_PNPT1; KEGG hsa:87178; GeneID 87178; OMIM:610316; Ensembl ENSG00000138035; UniProt Q8TCS8 PNPT1; hgnc HGNC:23166; EC 2.7.7.8. Original Kegg Entry Description for “PNPT1, DKFZp762K1914, OLD35, PNPASE, old-35”: polyribonucleotide nucleotidyltransferase 1 (EC:2.7.7.8)
- EXOSC4: symbol qual_EXOSC4; KEGG hsa:54512; GeneID 54512; OMIM:606491; Ensembl ENSG00000178896; UniProt Q9NPD3 EXOSC4; hgnc HGNC:18189. Original Kegg Entry Description for “EXOSC4, FLJ20591, RRP41, RRP41A, Rrp41p, SKI6, Ski6p, hRrp41p, p12A”: exosome component 4
- EXOSC7: symbol qual_EXOSC7; KEGG hsa:23016; GeneID 23016; OMIM:606488; Ensembl ENSG00000075914; UniProt Q15024 EXOSC7; UniProt B2RDZ9; hgnc HGNC:28112. Original Kegg Entry Description for “EXOSC7, EAP1, FLJ26543, KIAA0116, RRP42, Rrp42p, hRrp42p, p8”: exosome component 7
- EXOSC1: symbol qual_EXOSC1; KEGG hsa:51013; GeneID 51013; OMIM:606493; Ensembl ENSG00000171311; UniProt Q9Y3B2 EXOSC1; hgnc HGNC:17286. Original Kegg Entry Description for “EXOSC1, CGI-108, CSL4, Csl4p, SKI4, Ski4p, hCsl4p, p13”: exosome component 1
- EXOSC2: symbol qual_EXOSC2; KEGG hsa:23404; GeneID 23404; OMIM:602238; Ensembl ENSG00000130713; UniProt Q13868 EXOSC2; hgnc HGNC:17097. Original Kegg Entry Description for “EXOSC2, RRP4, Rrp4p, hRrp4p, p7”: exosome component 2
- TTC37: symbol qual_TTC37; KEGG hsa:9652; GeneID 9652; Ensembl ENSG00000198677; UniProt Q6PGP7 SKIC3; hgnc HGNC:23639. Original Kegg Entry Description for “TTC37, KIAA0372, MGC32587”: tetratricopeptide repeat domain 37
- WDR61: symbol qual_WDR61; KEGG hsa:80349; GeneID 80349; OMIM:609540; Ensembl ENSG00000140395; UniProt Q9GZS3 SKIC8; hgnc HGNC:30300. Original Kegg Entry Description for “WDR61, REC14, SKI8”: WD repeat domain 61
- DIS3: symbol qual_DIS3; KEGG hsa:22894; GeneID 22894; OMIM:607533; Ensembl ENSG00000083520; UniProt Q9Y2L1 DIS3; hgnc HGNC:20604; EC 3.1.13.-. Original Kegg Entry Description for “DIS3, DKFZp667L1817, EXOSC11, FLJ10484, KIAA1008, MGC33035, RP11-342J4.3, RRP44, bA555G22.1, dis3p”: DIS3 mitotic control homolog (S. cerevisiae)
- SKIV2L: symbol qual_SKIV2L; KEGG hsa:6499; GeneID 6499; OMIM:600478; Ensembl ENSG00000204351; UniProt Q15477 SKIC2; UniProt Q9NPK3; hgnc HGNC:10898; EC 3.6.4.-. Original Kegg Entry Description for “SKIV2L, 170A, DDX13, HLP, SKI2, SKI2W, SKIV2”: superkiller viralicidic activity 2-like (S. cerevisiae)
- EXOSC9: symbol qual_EXOSC9; KEGG hsa:5393; GeneID 5393; OMIM:606180; Ensembl ENSG00000123737; UniProt Q06265 EXOSC9; hgnc HGNC:9137. Original Kegg Entry Description for “EXOSC9, PM/Scl-75, PMSCL1, RRP45, Rrp45p, p5, p6”: exosome component 9
- EXOSC6: symbol qual_EXOSC6; KEGG hsa:118460; GeneID 118460; OMIM:606490; Ensembl ENSG00000223496; UniProt Q5RKV6 EXOSC6; hgnc HGNC:19055. Original Kegg Entry Description for “EXOSC6, EAP4, MTR3, Mtr3p, hMtr3p, p11”: exosome component 6
- EXOSC8: symbol qual_EXOSC8; KEGG hsa:11340; GeneID 11340; OMIM:606019; Ensembl ENSG00000120699; UniProt Q96B26 EXOSC8; hgnc HGNC:17035. Original Kegg Entry Description for “EXOSC8, CIP3, EAP2, OIP2, RP11-421P11.3, RRP43, Rrp43p, bA421P11.3, p9”: exosome component 8
- EXOSC5: symbol qual_EXOSC5; KEGG hsa:56915; GeneID 56915; OMIM:606492; Ensembl ENSG00000077348; UniProt Q9NQT4 EXOSC5; hgnc HGNC:24662. Original Kegg Entry Description for “EXOSC5, MGC111224, MGC12901, RRP41B, RRP46, Rrp46p, hRrp46p, p12B”: exosome component 5
- EXOSC3: symbol qual_EXOSC3; KEGG hsa:51010; GeneID 51010; OMIM:606489; Ensembl ENSG00000107371; UniProt Q9NQT5 EXOSC3; UniProt A8K0K6 EXOSC3; hgnc HGNC:17944. Original Kegg Entry Description for “EXOSC3, MGC15120, MGC723, RP11-3J10.8, RRP40, Rrp40p, bA3J10.7, hRrp-40, hRrp40p, p10”: exosome component 3
- C1D: symbol qual_C1D; KEGG hsa:10438; GeneID 10438; OMIM:606997; Ensembl ENSG00000197223; UniProt Q13901 C1D; hgnc HGNC:29911. Original Kegg Entry Description for “C1D, LRP1, MGC12261, MGC14659, SUN-CoR, SUNCOR, hC1D”: C1D nuclear receptor corepressor
- EXOSC10: symbol qual_EXOSC10; KEGG hsa:5394; GeneID 5394; OMIM:605960; Ensembl ENSG00000171824; UniProt Q01780 EXOSC10; UniProt Q96G78; hgnc HGNC:9138; EC 3.1.13.-. Original Kegg Entry Description for “EXOSC10, PM-Scl, PM/Scl-100, PMSCL, PMSCL2, RRP6, Rrp6p, p2, p3, p4”: exosome component 10
- MPHOSPH6: symbol qual_MPHOSPH6; KEGG hsa:10200; GeneID 10200; OMIM:605500; Ensembl ENSG00000135698; UniProt Q99547 MPHOSPH6; hgnc HGNC:7214. Original Kegg Entry Description for “MPHOSPH6, MPP, MPP-6, MPP6”: M-phase phosphoprotein 6
- PAPD7: symbol qual_PAPD7; KEGG hsa:11044; GeneID 11044; OMIM:605198; Ensembl ENSG00000112941; UniProt Q5XG87 TENT4A; UniProt B7ZLL4; UniProt B4E0T3; hgnc HGNC:16705. Original Kegg Entry Description for “PAPD7, LAK-1, LAK1, POLK, POLS, TRF4, TRF4-1, TRF41, TUTASE5”: PAP associated domain containing 7 (EC:2.7.7.7)
- ZCCHC7: symbol qual_ZCCHC7; KEGG hsa:84186; GeneID 84186; Ensembl ENSG00000147905; UniProt Q8N3Z6 ZCCHC7; UniProt Q05DN1; hgnc HGNC:26209. Original Kegg Entry Description for “ZCCHC7, AIR1, FLJ22611, RP11-397D12.1”: zinc finger, CCHC domain containing 7
- SKIV2L2: symbol qual_SKIV2L2; KEGG hsa:23517; GeneID 23517; Ensembl ENSG00000039123; UniProt P42285 MTREX; UniProt Q3MHC9; hgnc HGNC:18734; EC 3.6.4.13. Original Kegg Entry Description for “SKIV2L2, Dob1, KIAA0052, MGC142069, Mtr4, fSAP118”: superkiller viralicidic activity 2-like 2 (S. cerevisiae) (EC:3.6.4.13)
- CNOT1: symbol qual_CNOT1; KEGG hsa:23019; GeneID 23019; OMIM:604917; Ensembl ENSG00000125107; UniProt A5YKK6 CNOT1; hgnc HGNC:7877. Original Kegg Entry Description for “CNOT1, CDC39, DKFZp686E0722, DKFZp686O168, FLJ36492, FLJ90644, KIAA1007, NOT1, NOT1H”: CCR4-NOT transcription complex, subunit 1
- CNOT2: symbol qual_CNOT2; KEGG hsa:4848; GeneID 4848; OMIM:604909; Ensembl ENSG00000111596; UniProt Q9NZN8 CNOT2; UniProt B2RDX7; UniProt B3KTL6; hgnc HGNC:7878. Original Kegg Entry Description for “CNOT2, CDC36, FLJ26456, NOT2, NOT2H”: CCR4-NOT transcription complex, subunit 2
- CNOT3: symbol qual_CNOT3; KEGG hsa:4849; GeneID 4849; OMIM:604910; Ensembl ENSG00000088038; UniProt O75175 CNOT3; hgnc HGNC:7879. Original Kegg Entry Description for “CNOT3, KIAA0691, LENG2, NOT3, NOT3H”: CCR4-NOT transcription complex, subunit 3
- CNOT4: symbol qual_CNOT4; KEGG hsa:4850; GeneID 4850; OMIM:604911; Ensembl ENSG00000080802; UniProt O95628 CNOT4; UniProt E7ET38 CNOT4; UniProt F8VQP3 CNOT4; hgnc HGNC:7880. Original Kegg Entry Description for “CNOT4, CLONE243, NOT4, NOT4H”: CCR4-NOT transcription complex, subunit 4
- CNOT6: symbol qual_CNOT6; KEGG hsa:246175; KEGG hsa:57472; GeneID 246175; GeneID 57472; OMIM:608951; Ensembl ENSG00000138767; Ensembl ENSG00000113300; UniProt Q96LI5 CNOT6L. Original Kegg Entry Description for “CNOT6L, CCR4b”: CCR4-NOT transcription complex, subunit 6-like Description for “CNOT6, CCR4, KIAA1194”: CCR4-NOT transcription complex, subunit 6
- CNOT: symbol qual_CNOT; KEGG hsa:29883; KEGG hsa:9337; GeneID 29883; GeneID 9337; OMIM:604913; OMIM:603731; Ensembl ENSG00000198791; Ensembl ENSG00000155508. Original Kegg Entry Description for “CNOT7, CAF1, hCAF-1”: CCR4-NOT transcription complex, subunit 7 Description for “CNOT8, CAF1, CALIF, POP2, hCAF1”: CCR4-NOT transcription complex, subunit 8
- RQCD1: symbol qual_RQCD1; KEGG hsa:9125; GeneID 9125; OMIM:612054; Ensembl ENSG00000144580; UniProt Q92600 CNOT9; UniProt D5MQE1; hgnc HGNC:10445. Original Kegg Entry Description for “RQCD1, CNOT9, CT129, RCD1, RCD1+”: RCD1 required for cell differentiation1 homolog (S. pombe)
- CNOT10: symbol qual_CNOT10; KEGG hsa:25904; GeneID 25904; Ensembl ENSG00000182973; UniProt Q9H9A5 CNOT10; hgnc HGNC:23817. Original Kegg Entry Description for “CNOT10, DKFZp434K115, FLJ12890, FLJ13165”: CCR4-NOT transcription complex, subunit 10
- DCPS: symbol qual_DCPS; KEGG hsa:28960; GeneID 28960; OMIM:610534; Ensembl ENSG00000110063; UniProt Q96C86 DCPS; hgnc HGNC:29812; EC 3.-.-.-. Original Kegg Entry Description for “DCPS, HINT-5, HSL1”: decapping enzyme, scavenger
- DCP1: symbol qual_DCP1; KEGG hsa:196513; KEGG hsa:55802; GeneID 196513; GeneID 55802; OMIM:609843; OMIM:607010; Ensembl ENSG00000151065; UniProt Q8IZD4 DCP1B. Original Kegg Entry Description for “DCP1B, DCP1, hDcp1b”: DCP1 decapping enzyme homolog B (S. cerevisiae) Description for “DCP1A, FLJ21691, HSA275986, Nbla00360, SMAD4IP1, SMIF”: DCP1 decapping enzyme homolog A (S. cerevisiae)
- DCP2: symbol qual_DCP2; KEGG hsa:167227; GeneID 167227; OMIM:609844; Ensembl ENSG00000172795; UniProt Q8IU60 DCP2; hgnc HGNC:24452; EC 3.-.-.-. Original Kegg Entry Description for “DCP2, FLJ33245, NUDT20”: DCP2 decapping enzyme homolog (S. cerevisiae)
- LSM1: symbol qual_LSM1; KEGG hsa:27257; GeneID 27257; OMIM:607281; Ensembl ENSG00000175324; UniProt O15116 LSM1; hgnc HGNC:20472. Original Kegg Entry Description for “LSM1, CASM, YJL124C”: LSM1 homolog, U6 small nuclear RNA associated (S. cerevisiae)
- LSM2: symbol qual_LSM2; KEGG hsa:57819; GeneID 57819; OMIM:607282; Ensembl ENSG00000204392; UniProt Q9Y333 LSM2; UniProt Q6FGG1 LSM2; hgnc HGNC:13940. Original Kegg Entry Description for “LSM2, C6orf28, G7B, YBL026W, snRNP”: LSM2 homolog, U6 small nuclear RNA associated (S. cerevisiae)
- LSM3: symbol qual_LSM3; KEGG hsa:27258; GeneID 27258; OMIM:607283; Ensembl ENSG00000170860; UniProt P62310 LSM3; hgnc HGNC:17874. Original Kegg Entry Description for “LSM3, SMX4, USS2, YLR438C”: LSM3 homolog, U6 small nuclear RNA associated (S. cerevisiae)
- LSM4: symbol qual_LSM4; KEGG hsa:25804; GeneID 25804; OMIM:607284; Ensembl ENSG00000130520; UniProt Q9Y4Z0 LSM4; hgnc HGNC:17259. Original Kegg Entry Description for “LSM4, GRP, YER112W”: LSM4 homolog, U6 small nuclear RNA associated (S. cerevisiae)
- LSM5: symbol qual_LSM5; KEGG hsa:23658; GeneID 23658; OMIM:607285; Ensembl ENSG00000106355; UniProt Q9Y4Y9 LSM5; hgnc HGNC:17162. Original Kegg Entry Description for “LSM5, FLJ12710, YER146W”: LSM5 homolog, U6 small nuclear RNA associated (S. cerevisiae)
- LSM6: symbol qual_LSM6; KEGG hsa:11157; GeneID 11157; OMIM:607286; Ensembl ENSG00000164167; UniProt P62312 LSM6; UniProt Q4W5J5 LSM6; hgnc HGNC:17017. Original Kegg Entry Description for “LSM6, YDR378C”: LSM6 homolog, U6 small nuclear RNA associated (S. cerevisiae)
- LSM7: symbol qual_LSM7; KEGG hsa:51690; GeneID 51690; OMIM:607287; Ensembl ENSG00000130332; UniProt Q9UK45 LSM7; hgnc HGNC:20470. Original Kegg Entry Description for “LSM7, YNL147W”: LSM7 homolog, U6 small nuclear RNA associated (S. cerevisiae)
- NAA38: symbol qual_NAA38; KEGG hsa:51691; GeneID 51691; OMIM:607288; Ensembl ENSG00000128534; UniProt O95777 LSM8; UniProt A4D0W0; hgnc HGNC:20471. Original Kegg Entry Description for “NAA38, FLJ33242, LSM8”: N(alpha)-acetyltransferase 38, NatC auxiliary subunit
- XRN1: symbol qual_XRN1; KEGG hsa:54464; GeneID 54464; OMIM:607994; Ensembl ENSG00000114127; UniProt Q8IZH2 XRN1; hgnc HGNC:30654; EC 3.1.13.-. Original Kegg Entry Description for “XRN1, DKFZp434P0721, DKFZp686B22225, DKFZp686F19113, FLJ41903, SEP1”: 5'-3' exoribonuclease 1
- XRN2: symbol qual_XRN2; KEGG hsa:22803; GeneID 22803; OMIM:608851; Ensembl ENSG00000088930; UniProt Q9H0D6 XRN2; hgnc HGNC:12836; EC 3.1.13.-. Original Kegg Entry Description for “XRN2”: 5'-3' exoribonuclease 2 (EC:3.1.13.-)
- DDX6: symbol qual_DDX6; KEGG hsa:1656; GeneID 1656; OMIM:600326; Ensembl ENSG00000110367; UniProt P26196 DDX6; hgnc HGNC:2747; EC 3.6.4.13. Original Kegg Entry Description for “DDX6, FLJ36338, HLR2, P54, RCK”: DEAD (Asp-Glu-Ala-Asp) box polypeptide 6 (EC:3.6.4.13)
- EDC3: symbol qual_EDC3; KEGG hsa:80153; GeneID 80153; OMIM:609842; Ensembl ENSG00000179151; UniProt Q96F86 EDC3; hgnc HGNC:26114. Original Kegg Entry Description for “EDC3, FLJ21128, FLJ31777, LSM16, YJDC, YJEFN2”: enhancer of mRNA decapping 3 homolog (S. cerevisiae)
- EDC4: symbol qual_EDC4; KEGG hsa:23644; GeneID 23644; OMIM:606030; Ensembl ENSG00000038358; UniProt Q6P2E9 EDC4; hgnc HGNC:17157. Original Kegg Entry Description for “EDC4, Ge-1, HEDLS, RCD-8”: enhancer of mRNA decapping 4
- PATL1: symbol qual_PATL1; KEGG hsa:219988; GeneID 219988; Ensembl ENSG00000166889; UniProt Q86TB9 PATL1; hgnc HGNC:26721. Original Kegg Entry Description for “PATL1, FLJ36874, MGC125671, MGC125672, Pat1b, hPat1b”: protein associated with topoisomerase II homolog 1 (yeast)
- PARN: symbol qual_PARN; KEGG hsa:5073; GeneID 5073; OMIM:604212; Ensembl ENSG00000140694; UniProt O95453 PARN; UniProt B3KN69; UniProt B4DDG8 PARN; UniProt B4DWR4 PARN. Original Kegg Entry Description for “PARN, DAN”: poly(A)-specific ribonuclease (EC:3.1.13.4)
- HSPA9: symbol qual_HSPA9; KEGG hsa:3313; GeneID 3313; OMIM:600548; Ensembl ENSG00000113013; UniProt P38646 HSPA9; hgnc HGNC:5244. Original Kegg Entry Description for “HSPA9, CSA, GRP-75, GRP75, HSPA9B, MGC4500, MOT, MOT2, MTHSP75, PBP74”: heat shock 70kDa protein 9 (mortalin)
- HSPD1: symbol qual_HSPD1; KEGG hsa:3329; GeneID 3329; OMIM:118190; Ensembl ENSG00000144381; UniProt P10809 HSPD1; hgnc HGNC:5261. Original Kegg Entry Description for “HSPD1, CPN60, GROEL, HLD4, HSP-60, HSP60, HSP65, HuCHA60, SPG13”: heat shock 60kDa protein 1 (chaperonin)
- NTP: symbol qual_NTP; KEGG C00201; CHEBI:17326. Original Kegg Entry NTP All given names: Nucleoside triphosphate NTP Formula: C5H12O13P3R
- DHX36: symbol qual_DHX36; KEGG hsa:170506; GeneID 170506; OMIM:612767; Ensembl ENSG00000174953; UniProt Q9H2U1 DHX36; hgnc HGNC:14410; EC 3.6.4.13. Original Kegg Entry Description for “DHX36, DDX36, G4R1, KIAA1488, MLEL1, RHAU”: DEAH (Asp-Glu-Ala-His) box polypeptide 36 (EC:3.6.4.13)
- BTG2: symbol qual_BTG2; KEGG hsa:10140; KEGG hsa:10766; KEGG hsa:10950; KEGG hsa:54766; KEGG hsa:694; KEGG hsa:7832; GeneID 10140; GeneID 10766. Original Kegg Entry Description for “TOB1, APRO6, MGC104792, MGC34446, PIG49, TOB, TROB, TROB1”: transducer of ERBB2, 1 Description for “TOB2, TOB4, TOBL, TROB2”: transducer of ERBB2, 2 Description for “BTG3, ANA, MGC8928, TOB5, TOB55, TOFA”: BTG family, member 3 Description for “BTG4, MGC33003, PC3B”: B-cell translocation gene 4 Description for “BTG1”: B-cell translocation gene 1, anti-proliferative Description for “BTG2, MGC126063, MGC126064, PC3, TIS21”: BTG family, member 2
- PABPC: symbol qual_PABPC; KEGG hsa:132430; KEGG hsa:140886; KEGG hsa:26986; KEGG hsa:340529; KEGG hsa:5042; KEGG hsa:645974; KEGG hsa:80336; KEGG hsa:8761. Original Kegg Entry Description for “PABPC4L, DKFZp686J06116”: poly(A) binding protein, cytoplasmic 4-like Description for “PABPC5, FLJ51677, PABP5”: poly(A) binding protein, cytoplasmic 5 Description for “PABPC1, PAB1, PABP, PABP1, PABPC2, PABPL1”: poly(A) binding protein, cytoplasmic 1 Description for “PABPC1L2A, MGC168104, PABPC1L2B, RBM32A”: poly(A) binding protein, cytoplasmic 1-like 2A Description for “PABPC3, PABP3, PABPL3, tPABP”: poly(A) binding protein, cytoplasmic 3 Description for “PABPC1L2B, MGC168104, PABPC1L2A, RBM32B”: poly(A) binding protein, cytoplasmic 1-like 2B Description
- PAN2: symbol qual_PAN2; KEGG hsa:9924; GeneID 9924; Ensembl ENSG00000135473; UniProt Q504Q3 PAN2; hgnc HGNC:20074; EC 3.1.13.4. Original Kegg Entry Description for “PAN2, FLJ39360, KIAA0710, USP52”: PAN2 poly(A) specific ribonuclease subunit homolog (S. cerevisiae) (EC:3.1.13.4)
- PAN3: symbol qual_PAN3; KEGG hsa:255967; GeneID 255967; Ensembl ENSG00000152520; UniProt Q58A45 PAN3; hgnc HGNC:29991; EC 3.1.13.4. Original Kegg Entry Description for “PAN3”: PAN3 poly(A) specific ribonuclease subunit homolog (S. cerevisiae) (EC:3.1.13.4)
- mRNA surveillance pathway: symbol qual_mRNA_surveillance_pathway; KEGG hsa03015; GO:0071028. Original Kegg Entry mRNA surveillance pathway - Homo sapiens (human)

Logical rules
- EXOSC8: 
   inputs: DIS3 (regulates)
- EXOSC6: 
   inputs: DIS3 (regulates)
- EXOSC1: 
   inputs: DIS3 (regulates)
- EXOSC7: 
   inputs: DIS3 (regulates)
- EXOSC4: 
   inputs: DIS3 (regulates)
- EXOSC2: 
   inputs: DIS3 (regulates)
- EXOSC5: 
   inputs: DIS3 (regulates)
- EXOSC3: 
   inputs: DIS3 (regulates)
- EXOSC9: 
   inputs: DIS3 (regulates)
- EXOSC9: 
   inputs: EXOSC10 (regulates)
- EXOSC4: 
   inputs: EXOSC10 (regulates)
- ZCCHC7: 
   inputs: PAPD7 (regulates)
- SKIV2L2: 
   inputs: PAPD7 (regulates)
- TTC37: 
   inputs: SKIV2L (regulates)
- WDR61: 
   inputs: SKIV2L (regulates)
- PARN: 
   inputs: DHX36 (regulates)
- EXOSC10: 
   inputs: DHX36 (regulates)
- EXOSC3: 
   inputs: DHX36 (regulates)
- CNOT: 
   inputs: CNOT6 (regulates)
- CNOT1: 
   inputs: CNOT6 (regulates)
- CNOT2: 
   inputs: CNOT6 (regulates)
- CNOT3: 
   inputs: CNOT6 (regulates)
- CNOT4: 
   inputs: CNOT6 (regulates)
- CNOT10: 
   inputs: CNOT6 (regulates)
- RQCD1: 
   inputs: CNOT6 (regulates)
- BTG2: 
   inputs: CNOT (regulates)
- PAN3: 
   inputs: PAN2 (regulates)
- BTG2: 
   inputs: PABPC (regulates)
- PAN3: 
   inputs: PABPC (activates)
- CNOT: 
   inputs: PABPC (activates)
- EXOSC7: 
   inputs: EXOSC4 (regulates)
- EXOSC2: 
   inputs: EXOSC4 (regulates)
- EXOSC1: 
   inputs: EXOSC4 (regulates)
- DCP2: 
   inputs: DCP1 (regulates)
- DDX6: 
   inputs: DCP1 (regulates)
- PATL1: 
   inputs: DCP1 (regulates)
- EDC3: 
   inputs: DCP1 (regulates)
- EDC4: 
   inputs: DCP1 (regulates)
- LSM2: 
   inputs: LSM1 (regulates)
- LSM3: 
   inputs: LSM1 (regulates)
- LSM4: 
   inputs: LSM1 (regulates)
- LSM5: 
   inputs: LSM1 (regulates)
- LSM6: 
   inputs: LSM1 (regulates)
- LSM7: 
   inputs: LSM1 (regulates)
- LSM3: 
   inputs: LSM2 (regulates)
- LSM4: 
   inputs: LSM2 (regulates)
- LSM5: 
   inputs: LSM2 (regulates)
- LSM6: 
   inputs: LSM2 (regulates)
- LSM7: 
   inputs: LSM2 (regulates)
- NAA38: 
   inputs: LSM2 (regulates)